IMP biosynthesis via de novo pathway in Hortaea werneckii EXF-2000

Class: Purine metabolism. Proteins placed by automatic annotation (unreviewed entries).

Sub-pathway: IMP from 5-formamido-1-(5-phospho-D-ribosyl)imidazole-4-carboxamide
Step 1 of 1: IMP cyclohydrolase (EC 3.5.4.10); phosphoribosylaminoimidazolecarboxamide formyltransferase (EC 2.1.2.3). Genes: BTJ68_08513 (A0A1Z5T578), BTJ68_06546 (A0A1Z5T9R0)
  IMP + H2O = 5-formamido-1-(5-phospho-D-ribosyl)imidazole-4-carboxamide [RHEA:18445]
  (6R)-10-formyltetrahydrofolate + 5-amino-1-(5-phospho-beta-D-ribosyl)imidazole-4-carboxamide = 5-formamido-1-(5-phospho-D-ribosyl)imidazole-4-carboxamide + (6S)-5,6,7,8-tetrahydrofolate [RHEA:22192]

Sub-pathway: N(1)-(5-phospho-D-ribosyl)glycinamide from 5-phospho-alpha-D-ribose 1-diphosphate
Step 1 of 2: amidophosphoribosyltransferase (EC 2.4.2.14). Genes: BTJ68_15211 (A0A1Z5SNE0), BTJ68_13726 (A0A1Z5STW0)
  5-phospho-beta-D-ribosylamine + L-glutamate + diphosphate = 5-phospho-alpha-D-ribose 1-diphosphate + L-glutamine + H2O [RHEA:14905]

Sub-pathway: N(2)-formyl-N(1)-(5-phospho-D-ribosyl)glycinamide from N(1)-(5-phospho-D-ribosyl)glycinamide (10-formyl THF route)
Step 1 of 1: phosphoribosylglycinamide formyltransferase 1 (EC 2.1.2.2). Genes: BTJ68_09307 (A0A1Z5T2T0), BTJ68_04307 (A0A1Z5TH17)
  N(1)-(5-phospho-beta-D-ribosyl)glycinamide + (6R)-10-formyltetrahydrofolate = N(2)-formyl-N(1)-(5-phospho-beta-D-ribosyl)glycinamide + (6S)-5,6,7,8-tetrahydrofolate + H(+) [RHEA:15053]

Sub-pathway: 5-amino-1-(5-phospho-D-ribosyl)imidazole from N(2)-formyl-N(1)-(5-phospho-D-ribosyl)glycinamide
Step 1 of 2: phosphoribosylformylglycinamidine synthase (EC 6.3.5.3). Genes: BTJ68_08609 (A0A1Z5T5Z1), BTJ68_03138 (A0A1Z5TMG3)
  N(2)-formyl-N(1)-(5-phospho-beta-D-ribosyl)glycinamide + L-glutamine + ATP + H2O = 2-formamido-N(1)-(5-O-phospho-beta-D-ribosyl)acetamidine + L-glutamate + ADP + phosphate + H(+) [RHEA:17129]
Step 2 of 2: phosphoribosylformylglycinamidine cyclo-ligase (EC 6.3.3.1). Genes: BTJ68_13435 (A0A1Z5SUD3), BTJ68_04594 (A0A1Z5TFY9), BTJ68_04607 (A0A1Z5TG50)
  2-formamido-N(1)-(5-O-phospho-beta-D-ribosyl)acetamidine + ATP = 5-amino-1-(5-phospho-beta-D-ribosyl)imidazole + ADP + phosphate + H(+) [RHEA:23032]

Sub-pathway: 5-amino-1-(5-phospho-D-ribosyl)imidazole-4-carboxylate from 5-amino-1-(5-phospho-D-ribosyl)imidazole (carboxylase route)
Step 1 of 1: phosphoribosylaminoimidazole carboxylase (EC 4.1.1.21). Genes: BTJ68_03973 (A0A1Z5TIF7), BTJ68_00967 (A0A1Z5TSN8)
  5-amino-1-(5-phospho-D-ribosyl)imidazole-4-carboxylate + H(+) = 5-amino-1-(5-phospho-beta-D-ribosyl)imidazole + CO2 [RHEA:10792]

Sub-pathway: 5-amino-1-(5-phospho-D-ribosyl)imidazole-4-carboxamide from 5-amino-1-(5-phospho-D-ribosyl)imidazole-4-carboxylate
Step 2 of 2: adenylosuccinate lyase (EC 4.3.2.2). Genes: BTJ68_07085 (A0A1Z5TB51)
  N(6)-(1,2-dicarboxyethyl)-AMP = fumarate + AMP [RHEA:16853]
  (2S)-2-[5-amino-1-(5-phospho-beta-D-ribosyl)imidazole-4-carboxamido]succinate = 5-amino-1-(5-phospho-beta-D-ribosyl)imidazole-4-carboxamide + fumarate [RHEA:23920]
Step 2 of 2: adenylosuccinate lyase (EC 4.3.2.2). Genes: BTJ68_12195 (A0A1Z5SX46)
  (2S)-2-[5-amino-1-(5-phospho-beta-D-ribosyl)imidazole-4-carboxamido]succinate = 5-amino-1-(5-phospho-beta-D-ribosyl)imidazole-4-carboxamide + fumarate [RHEA:23920]
  N(6)-(1,2-dicarboxyethyl)-AMP = fumarate + AMP [RHEA:16853]

Not placed at a step:
Member: homoserine kinase (EC 2.7.1.39). Genes: BTJ68_13225 (A0A1Z5SR57)
  L-homoserine + ATP = O-phospho-L-homoserine + ADP + H(+) [RHEA:13985]
Other members. Genes: BTJ68_09486 (A0A1Z5SZK0), BTJ68_07258 (A0A1Z5T7X9)
